Amino Acid Metabolism in Streptomyces lividans TK24
Subsystem of Streptomyces lividans TK24 (jmcamza/biotech-strains-gems), a genome-scale metabolic model of Streptomyces lividans TK24. It holds 4 reactions and 6 genes.
The model file names no subsystems; reactions are grouped by the subsystem or pathway that their identifiers have in BiGG, VMH, KEGG or MetaCyc, so a group may be only a fragment of its pathway.

- L-Alanine + H2O + NAD+ -> H+ + NADH + Ammonium + Pyruvate in the cytosol. L-alanine dehydrogenase (EC 1.4.1.1), encoded by WP_003977052.1.
- Glyceraldehyde 3-phosphate + L-Glutamine + Alpha-D-Ribose 5-phosphate -> L-Glutamate + H+ + 3 H2O + Phosphate + Pyridoxal 5'-phosphate in the cytosol. Pyridoxal-5-phosphate synthase, encoded by WP_003977304.1 and WP_003977305.1.
- N2-Acetyl-L-ornithine + L-Glutamate <-> N-Acetyl-L-glutamate + Ornithine in the cytosol. Ornithine transacetylase (EC 2.3.1.35), encoded by WP_003977245.1 or WP_037666385.1.
- L-Glutamate 5-semialdehyde + H2O + NAD+ -> L-Glutamate + 2 H+ + NADH in the cytosol. PUTA3 (EC 1.2.1.88), encoded by WP_003972391.1.

Genes: WP_003977052.1, WP_003977245.1, WP_037666385.1, WP_003977304.1, WP_003977305.1, WP_003972391.1